MapMan bin: DNA damage response > DNA damage sensing and signalling > DNA damage checkpoint activation > ATR-ATRIP DNA damage sensor complex > kinase component ATR
Species: Eucalyptus grandis
Database: MapMan bin assignment (PLAZA 5.0)
Identifier: 14.1.3.1.1
Parent bin: DNA damage response > DNA damage sensing and signalling > DNA damage checkpoint activation > ATR-ATRIP DNA damage sensor complex

Genes assigned to this bin (1):
- LOC104418985 (serine/threonine-protein kinase ATR)
